A KEGG organism pathway
Organism: Lacticaseibacillus parahuelsenbergensis (Prokaryotes > Bacteria > Bacilli > Lacticaseibacillus)
Genes are placed on KEGG's reference pathway by orthology. The organism may not use every step.
Only part of this genome's gene assignments is listed here.

Reactions
Primary alcohol <=> Aldehyde. Primary alcohol + NAD+ <=> Aldehyde + NADH + H+ (R00623, EC 1.1.1.1). Catalysed by acetaldehyde dehydrogenase / alcohol dehydrogenase: adhE (LACPH_000705).

This pathway is Fatty acid degradation - Lacticaseibacillus parahuelsenbergensis.
KEGG pathway lpah00071
Class: Metabolism > Lipid metabolism
